Thiamine diphosphate biosynthesis in Mesonia phycicola

Class: Cofactor biosynthesis. Proteins placed by automatic annotation (unreviewed entries).

Sub-pathway: 4-methyl-5-(2-phosphoethyl)-thiazole from 5-(2-hydroxyethyl)-4-methylthiazole
Step 1 of 1: hydroxyethylthiazole kinase (EC 2.7.1.50). Genes: thiM (SAMN04488096_10419, A0A1M6DIG2)
  5-(2-hydroxyethyl)-4-methylthiazole + ATP = 4-methyl-5-(2-phosphooxyethyl)-thiazole + ADP + H(+) [RHEA:24212]

Sub-pathway: thiamine phosphate from 4-amino-2-methyl-5-diphosphomethylpyrimidine and 4-methyl-5-(2-phosphoethyl)-thiazole
Step 1 of 1: thiamine phosphate synthase (EC 2.5.1.3). Genes: thiE (SAMN04488096_10420, A0A1M6DIV5)
  4-methyl-5-(2-phosphooxyethyl)-thiazole + 4-amino-2-methyl-5-(diphosphooxymethyl)pyrimidine + H(+) = thiamine phosphate + diphosphate [RHEA:22328]
  2-[(2R,5Z)-2-carboxy-4-methylthiazol-5(2H)-ylidene]ethyl phosphate + 4-amino-2-methyl-5-(diphosphooxymethyl)pyrimidine + 2 H(+) = thiamine phosphate + CO2 + diphosphate [RHEA:47844]
  2-(2-carboxy-4-methylthiazol-5-yl)ethyl phosphate + 4-amino-2-methyl-5-(diphosphooxymethyl)pyrimidine + 2 H(+) = thiamine phosphate + CO2 + diphosphate [RHEA:47848]
Step 1 of 1: thiamine phosphate synthase (EC 2.5.1.3). Genes: thiE (SAMN04488096_1059, A0A1M6EC32)
  2-[(2R,5Z)-2-carboxy-4-methylthiazol-5(2H)-ylidene]ethyl phosphate + 4-amino-2-methyl-5-(diphosphooxymethyl)pyrimidine + 2 H(+) = thiamine phosphate + CO2 + diphosphate [RHEA:47844]
  4-methyl-5-(2-phosphooxyethyl)-thiazole + 4-amino-2-methyl-5-(diphosphooxymethyl)pyrimidine + H(+) = thiamine phosphate + diphosphate [RHEA:22328]
  2-(2-carboxy-4-methylthiazol-5-yl)ethyl phosphate + 4-amino-2-methyl-5-(diphosphooxymethyl)pyrimidine + 2 H(+) = thiamine phosphate + CO2 + diphosphate [RHEA:47848]

Sub-pathway: thiamine diphosphate from thiamine phosphate
Step 1 of 1: thiamine-phosphate kinase (EC 2.7.4.16). Genes: thiL (SAMN04488096_105199, A0A1M6EPW8)
  thiamine phosphate + ATP = thiamine diphosphate + ADP [RHEA:15913]

Not placed at a step:
Member: phosphomethylpyrimidine synthase (EC 4.1.99.17). Genes: thiC (SAMN04488096_1057, A0A1M6EC31)
  5-amino-1-(5-phospho-beta-D-ribosyl)imidazole + S-adenosyl-L-methionine = 4-amino-2-methyl-5-(phosphooxymethyl)pyrimidine + CO + 5'-deoxyadenosine + formate + L-methionine + 3 H(+) [RHEA:24840]
Member: thiazole synthase (EC 2.8.1.10). Genes: thiG (SAMN04488096_10510, A0A1M6EBW2)
  [ThiS sulfur-carrier protein]-C-terminal-Gly-aminoethanethioate + 2-iminoacetate + 1-deoxy-D-xylulose 5-phosphate = [ThiS sulfur-carrier protein]-C-terminal Gly-Gly + 2-[(2R,5Z)-2-carboxy-4-methylthiazol-5(2H)-ylidene]ethyl phosphate + 2 H2O + H(+) [RHEA:26297]
Member: aminopyrimidine aminohydrolase (EC 3.5.99.2). Genes: SAMN04488096_10422 (A0A1M6DIY7)
  4-amino-5-aminomethyl-2-methylpyrimidine + H2O = 4-amino-5-hydroxymethyl-2-methylpyrimidine + NH4(+) [RHEA:31799]
  thiamine + H2O = 5-(2-hydroxyethyl)-4-methylthiazole + 4-amino-5-hydroxymethyl-2-methylpyrimidine + H(+) [RHEA:17509]
